Gut microbiome atlas model msp_1020: Peptidoglycan biosynthesis
Organism: unclassified Lachnospiraceae (metagenomic species pangenome msp_1020)
8 reactions.
The model file names no subsystems; reactions are grouped by the subsystem or pathway that their identifiers have in BiGG, VMH, KEGG or MetaCyc, so a group may be only a fragment of its pathway.

reaction | equation | compartment | EC | gene rule | PMID
rxn03140: UDP-N-acetylmuramoyl-L-alanyl-D-glutamyl-L-lysine:alanyl-D-alanine | ATP + Ala-Ala + UDP-N-acetylmuramoyl-L-alanyl-D-glutamyl-L-lysine => ADP + Phosphate + H+ + UDP-N-acetylmuramoyl-L-alanyl-D-glutamyl-L-lysyl-D-alanyl-D-alanine | cytosol | 6.3.2.10 | - | -
rxn03141: UDP-N-acetylmuramoyl-L-alanyl-D-glutamyl-L-lysine:alanyl-D-alanine | ATP + Ala-Ala + UDP-N-acetylmuramoyl-L-alanyl-gamma-D-glutamyl-L-lysine => ADP + Phosphate + H+ + UDPMurAc(oyl-L-Ala-D-gamma-Glu-L-Lys-D-Ala-D-Ala) | cytosol | 6.3.2.10 | - | -
rxn03903: UDPMurAc(oyl-L-Ala-D-gamma-Glu-L-Lys-D-Ala-D-Ala):undecaprenyl- | Undecaprenylphosphate + UDPMurAc(oyl-L-Ala-D-gamma-Glu-L-Lys-D-Ala-D-Ala) <=> UMP + MurAc(oyl-L-Ala-D-gamma-Glu-L-Lys-D-Ala-D-Ala)-diphospho- undecaprenol | cytosol | 2.7.8.13 | - | -
rxn03904: UDPMurAc(oyl-L-Ala-D-gamma-Glu-L-Lys-D-Ala-D-Ala):undecaprenyl- | Undecaprenylphosphate + UDP-N-acetylmuramoyl-L-alanyl-D-glutamyl-6-carboxy-L-lysyl-D-alanyl- D-alanine <=> UMP + Undecaprenyl-diphospho-N-acetylmuramoyl-L-alanyl-D-glutamyl-meso-2-6-diaminopimeloyl-D-alanyl-D-alanine | cytosol | 2.7.8.13 | - | -
rxn03408: UDP-N-acetylglucosamine-N-acetylmuramyl-(pentapeptide)pyrophosphoryl-undecaprenol N-acetylglucosamine transferase | UDP-N-acetylglucosamine + Undecaprenyl-diphospho-N-acetylmuramoyl-L-alanyl-D-glutamyl-meso-2-6-diaminopimeloyl-D-alanyl-D-alanine <=> UDP + Undecaprenyl-diphospho-N-acetylmuramoyl--N-acetylglucosamine-L-ala-D-glu-meso-2-6-diaminopimeloyl-D-ala-D-ala | cytosol | 2.4.1.227 | - | -
rxn03933: UDP-N-acetylglucosamine-N-acetylmuramyl-(pentapeptide)pyrophosphoryl-undecaprenol N-acetylglucosamine transferase | UDP-N-acetylglucosamine + MurAc(oyl-L-Ala-D-gamma-Glu-L-Lys-D-Ala-D-Ala)-diphospho- undecaprenol <=> UDP + Undecaprenyl-diphospho-N-acetylmuramoyl-(N-acetylglucosamine)-L-alanyl-gamma-D-glutamyl-L-lysyl-D-alanyl-D-alanine | cytosol | 2.4.1.227 | - | -
rxn03407: Undecaprenyl-diphospho-N-acetylmuramoyl-(N-acetylglucosamine)- | ATP + NH3 + Undecaprenyl-diphospho-N-acetylmuramoyl-(N-acetylglucosamine)-L-alanyl-gamma-D-glutamyl-L-lysyl-D-alanyl-D-alanine => ADP + Phosphate + H+ + Undecaprenyl-diphospho-N-acetylmuramoyl-(N-acetylglucosamine)-L-alanyl-D-isoglutaminyl-L-lysyl-D-alanyl-D-alanine | cytosol | 6.3.1.2 | - | -
rxn03901: Undecaprenyl-diphosphate phosphohydrolase | H2O + Bactoprenyl diphosphate => Phosphate + H+ + Undecaprenylphosphate | cytosol | 3.6.1.27 | - | -